Pathway: Pentose phosphate pathway - Streptomyces kanamyceticus
KEGG pathway ska00030
Organism: Streptomyces kanamyceticus (Prokaryotes > Bacteria > Actinomycetota > Streptomyces)
Derived from the reference map by orthology, which does not show that the pathway is active here.
Class: Metabolism > Carbohydrate metabolism

The pentose phosphate pathway is a process of glucose turnover that produces NADPH as reducing equivalents and pentoses as essential parts of nucleotides. There are two different phases in the pathway. One is irreversible oxidative phase in which glucose-6P is converted to ribulose-5P by oxidative decarboxylation, and NADPH is generated. The other is reversible non-oxidative phase in which phosphorylated sugars are interconverted to generate xylulose-5P, ribulose-5P, and ribose-5P. Phosphoribosyl pyrophosphate (PRPP) formed from ribose-5P is an activated compound used in the biosynthesis of histidine and purine/pyrimidine nucleotides. This pathway map also shows the Entner-Doudoroff pathway where 6-P-gluconate is dehydrated and then cleaved into pyruvate and glyceraldehyde-3P.

## Pentose phosphate pathway (Pentose phosphate cycle) (module M00004, complete in this genome)
1) beta-D-Glucose 6-phosphate => D-Glucono-1,5-lactone 6-phosphate. beta-D-Glucose 6-phosphate + NADP+ <=> D-Glucono-1,5-lactone 6-phosphate + NADPH + H+ (R02736, EC 1.1.1.363, 1.1.1.49). Catalysed by glucose-6-phosphate 1-dehydrogenase: CP970_33270. Alternatively: beta-D-Glucose 6-phosphate + NAD+ <=> D-Glucono-1,5-lactone 6-phosphate + NADH + H+ (R10907, EC 1.1.1.363). Catalysed by glucose-6-phosphate 1-dehydrogenase: CP970_33270.
2) D-Glucono-1,5-lactone 6-phosphate => 6-Phospho-D-gluconate. D-Glucono-1,5-lactone 6-phosphate + H2O <=> 6-Phospho-D-gluconate (R02035, EC 3.1.1.31). Catalysed by 6-phosphogluconolactonase: pgl (CP970_33260); 6-phosphogluconolactonase: CP970_00490.
3) 6-Phospho-D-gluconate => D-Ribulose 5-phosphate. 6-Phospho-D-gluconate + NADP+ <=> D-Ribulose 5-phosphate + CO2 + NADPH + H+ (R01528, EC 1.1.1.44). Catalysed by 6-phosphogluconate dehydrogenase: gnd (CP970_21395). Alternatively: 6-Phospho-D-gluconate + NAD+ <=> D-Ribulose 5-phosphate + CO2 + NADH + H+ (R10221, EC 1.1.1.343). Catalysed by 6-phosphogluconate dehydrogenase: gnd.
4) D-Ribulose 5-phosphate <=> D-Xylulose 5-phosphate (R01529, EC 5.1.3.1). Catalysed by ribulose-phosphate 3-epimerase: rpe (CP970_36550).
5) From the product of step 3: D-Ribulose 5-phosphate <=> D-Ribose 5-phosphate. D-Ribose 5-phosphate <=> D-Ribulose 5-phosphate (R01056, EC 5.3.1.6). Catalysed by ribose 5-phosphate isomerase B: CP970_28800.
6) D-Ribose 5-phosphate + D-Xylulose 5-phosphate <=> Sedoheptulose 7-phosphate + D-Glyceraldehyde 3-phosphate. Sedoheptulose 7-phosphate + D-Glyceraldehyde 3-phosphate <=> D-Ribose 5-phosphate + D-Xylulose 5-phosphate (R01641, EC 2.2.1.1). Catalysed by transketolase: CP970_04140, CP970_06320, CP970_33280.
7) Sedoheptulose 7-phosphate + D-Glyceraldehyde 3-phosphate <=> D-Erythrose 4-phosphate + D-Fructose 6-phosphate (R08575, EC 2.2.1.2). Catalysed by transaldolase: tal (CP970_33275).
8) D-Erythrose 4-phosphate + D-Xylulose 5-phosphate <=> D-Fructose 6-phosphate + D-Glyceraldehyde 3-phosphate. D-Fructose 6-phosphate + D-Glyceraldehyde 3-phosphate <=> D-Erythrose 4-phosphate + D-Xylulose 5-phosphate (R01067, EC 2.2.1.1). Catalysed by transketolase: CP970_04140, CP970_06320, CP970_33280.
9) D-Fructose 6-phosphate <=> alpha-D-Glucose 6-phosphate. alpha-D-Glucose 6-phosphate <=> D-Fructose 6-phosphate (R13199, EC 5.3.1.9). Catalysed by glucose-6-phosphate isomerase: CP970_33250.
10) alpha-D-Glucose 6-phosphate <=> beta-D-Glucose 6-phosphate (R02739, EC 5.3.1.9). Catalysed by glucose-6-phosphate isomerase: CP970_33250.

## Formaldehyde assimilation, ribulose monophosphate pathway (module M00345, partly present)
1) D-Ribulose 5-phosphate + Formaldehyde <=> D-arabino-Hex-3-ulose 6-phosphate. Reaction R05338. No gene is listed for this step.
2) D-arabino-Hex-3-ulose 6-phosphate <=> D-Fructose 6-phosphate. Reaction R05339. No gene is listed for this step.
3) D-Fructose 6-phosphate => D-Fructose 1,6-bisphosphate. ATP + D-Fructose 6-phosphate <=> ADP + D-Fructose 1,6-bisphosphate (R00756, EC 2.7.1.11). Catalysed by ATP-dependent phosphofructokinase / diphosphate-dependent phosphofructokinase: CP970_13335, CP970_32070, CP970_41110.
4) D-Fructose 1,6-bisphosphate <=> D-Glyceraldehyde 3-phosphate. D-Fructose 1,6-bisphosphate <=> Glycerone phosphate + D-Glyceraldehyde 3-phosphate (R01068, EC 4.1.2.13). Catalysed by fructose-bisphosphate aldolase, class II: CP970_20370, CP970_37965.

## Further reactions
* 2-Dehydro-3-deoxy-6-phospho-D-gluconate <=> D-Glyceraldehyde 3-phosphate + Pyruvate (R05605, EC 4.1.2.14). Catalysed by 2-dehydro-3-deoxyphosphogluconate aldolase / (4S)-4-hydroxy-2-oxoglutarate aldolase: CP970_30315, eda (CP970_30795).
* D-Ribose 5-phosphate <=> 5-Phospho-alpha-D-ribose 1-diphosphate. ATP + D-Ribose 5-phosphate <=> AMP + 5-Phospho-alpha-D-ribose 1-diphosphate (R01049, EC 2.7.6.1). Catalysed by ribose-phosphate pyrophosphokinase: CP970_25735.
* 2-Dehydro-3-deoxy-D-gluconate => 2-Dehydro-3-deoxy-6-phospho-D-gluconate. ATP + 2-Dehydro-3-deoxy-D-gluconate <=> ADP + 2-Dehydro-3-deoxy-6-phospho-D-gluconate (R01541, EC 2.7.1.45). Catalysed by 2-dehydro-3-deoxygluconokinase: CP970_15620, CP970_30310.
* D-Xylulose 5-phosphate => D-Glyceraldehyde 3-phosphate. D-Xylulose 5-phosphate + Orthophosphate <=> Acetyl phosphate + D-Glyceraldehyde 3-phosphate + H2O (R01621, EC 4.1.2.9). Catalysed by xylulose-5-phosphate/fructose-6-phosphate phosphoketolase: CP970_03655.
* D-Fructose 6-phosphate <=> D-Fructose 1,6-bisphosphate. Diphosphate + D-Fructose 6-phosphate <=> Orthophosphate + D-Fructose 1,6-bisphosphate (R00764, EC 2.7.1.90). Catalysed by ATP-dependent phosphofructokinase / diphosphate-dependent phosphofructokinase: CP970_13335, CP970_32070, CP970_41110.
* D-Fructose 1,6-bisphosphate => D-Fructose 6-phosphate. D-Fructose 1,6-bisphosphate + H2O <=> D-Fructose 6-phosphate + Orthophosphate (R00762, EC 3.1.3.11). Catalysed by fructose-1,6-bisphosphatase II: glpX (CP970_15365).
* alpha-D-Glucose 6-phosphate <=> beta-D-Fructose 6-phosphate (R02740, EC 5.3.1.9). Catalysed by glucose-6-phosphate isomerase: CP970_33250.
* D-Gluconic acid => 6-Phospho-D-gluconate. ATP + D-Gluconic acid <=> ADP + 6-Phospho-D-gluconate (R01737, EC 2.7.1.12). Catalysed by gluconokinase: CP970_35030.
* D-Glucono-1,5-lactone => D-Gluconic acid. D-Glucono-1,5-lactone + H2O <=> D-Gluconic acid (R01519, EC 3.1.1.17). Catalysed by gluconolactonase: CP970_00025, CP970_42815.
* D-Ribose <=> D-Ribose 5-phosphate. ATP + D-Ribose <=> ADP + D-Ribose 5-phosphate (R01051, EC 2.7.1.15). Catalysed by ribokinase: CP970_09625, rbsK (CP970_32540).
* 2-Deoxy-D-ribose 5-phosphate <=> D-Glyceraldehyde 3-phosphate. 2-Deoxy-D-ribose 5-phosphate <=> D-Glyceraldehyde 3-phosphate + Acetaldehyde (R01066, EC 4.1.2.4). Catalysed by deoxyribose-phosphate aldolase: deoC (CP970_16055).
* Deoxyribose <=> 2-Deoxy-D-ribose 5-phosphate. 2-Deoxy-D-ribose 5-phosphate + ADP <=> Deoxyribose + ATP (R02750, EC 2.7.1.15). Catalysed by ribokinase: CP970_09625, rbsK.

## Modules complete in this genome
* Pentose phosphate pathway (Pentose phosphate cycle) (M00004)
* PRPP biosynthesis, ribose-5P => PRPP (M00005)
* Pentose phosphate pathway, oxidative phase, glucose-6P => ribulose-5P (M00006)
* Pentose phosphate pathway, non-oxidative phase, fructose-6P => ribose-5P (M00007)
